L-methionine biosynthesis via salvage pathway in Pseudoduganella lutea

Class: Amino-acid biosynthesis. Proteins placed by automatic annotation (unreviewed entries).

Other members. Genes: EWM63_12835 (A0A4P6KY25)
